Regulon: evm.TU.supercontig_43.78 targets
Species: Carica papaya
Database: PlantRegMap
Method: promoter scan with the factor's binding motif, no further support

Genes with the motif in their promoter (918):
evm.TU.supercontig_129.5, evm.TU.supercontig_27.59, evm.TU.supercontig_107.14, evm.TU.supercontig_22.60, evm.TU.supercontig_9.140, evm.TU.supercontig_124.17, evm.TU.supercontig_101.46, evm.TU.supercontig_1040.2, evm.TU.contig_26900, evm.TU.supercontig_23.19, gevm.TU.contig_36505.1, evm.TU.supercontig_86.42, evm.TU.supercontig_9.154, evm.TU.supercontig_37.212, evm.TU.supercontig_110.9, evm.TU.supercontig_40.44, evm.TU.supercontig_148.9, evm.TU.supercontig_312.2, evm.TU.supercontig_6.50, evm.TU.supercontig_27.60, evm.TU.supercontig_10.9, evm.TU.supercontig_42.52, evm.TU.supercontig_675.1, evm.TU.supercontig_125.6, evm.TU.supercontig_62.86,
evm.TU.supercontig_768.1, evm.TU.supercontig_1470.1, evm.TU.supercontig_33.53, evm.TU.supercontig_106.45, evm.TU.supercontig_205.3, evm.TU.supercontig_59.121, evm.TU.contig_42029, gevm.TU.contig_30701.1, evm.TU.supercontig_154.12, evm.TU.contig_41441, evm.TU.supercontig_44.78, evm.TU.supercontig_48.186, evm.TU.supercontig_189.16, evm.TU.supercontig_56.18, evm.TU.contig_31003, evm.TU.supercontig_530.1, evm.TU.supercontig_42.163, evm.TU.supercontig_31.33, evm.TU.supercontig_3.290, evm.TU.supercontig_14.106, evm.TU.supercontig_3.356, evm.TU.supercontig_165.20, evm.TU.supercontig_37.99, evm.TU.supercontig_25.99, evm.TU.supercontig_14.157,
evm.TU.supercontig_187.20, evm.TU.supercontig_146.28, gevm.TU.contig_45082.1, evm.TU.supercontig_151.27, evm.TU.supercontig_90.3, evm.TU.supercontig_161.43, evm.TU.supercontig_0.83, evm.TU.supercontig_152.9, evm.TU.supercontig_82.46, evm.TU.supercontig_16.153, evm.TU.supercontig_7.187, evm.TU.supercontig_263.17, evm.TU.supercontig_138.34, evm.TU.supercontig_20.25, evm.TU.supercontig_670.2, evm.TU.supercontig_76.41, evm.TU.supercontig_10.252, evm.TU.supercontig_1476.1, evm.TU.supercontig_81.147, evm.TU.supercontig_40.39, evm.TU.supercontig_177.14, evm.TU.supercontig_131.15, evm.TU.supercontig_109.22, evm.TU.supercontig_64.167, evm.TU.supercontig_12.259,
evm.TU.supercontig_263.30, evm.TU.supercontig_19.183, evm.TU.supercontig_49.85, evm.TU.supercontig_895.2, evm.TU.supercontig_52.23, evm.TU.supercontig_178.34, evm.TU.supercontig_101.3, evm.TU.supercontig_136.32, evm.TU.supercontig_98.45, evm.TU.supercontig_150.35, evm.TU.contig_30963, evm.TU.supercontig_6.367, evm.TU.supercontig_12.306, evm.TU.supercontig_2776.1, evm.TU.supercontig_23.62, evm.TU.contig_32738, evm.TU.supercontig_128.67, evm.TU.supercontig_39.40, evm.TU.supercontig_3.457, evm.TU.contig_41904, evm.TU.supercontig_347.9, evm.TU.supercontig_84.114, evm.TU.supercontig_20.185, evm.TU.supercontig_130.69, evm.TU.supercontig_2587.1,
evm.TU.supercontig_277.17, evm.TU.supercontig_77.1, evm.TU.supercontig_131.22, evm.TU.supercontig_12.15, evm.TU.contig_38314, evm.TU.supercontig_3.480, evm.TU.supercontig_447.2, evm.TU.supercontig_199.27, evm.TU.supercontig_66.12, evm.TU.supercontig_1192.1, gevm.TU.contig_38155.2, evm.TU.supercontig_3.320, evm.TU.supercontig_228.14, evm.TU.supercontig_1711.2, evm.TU.contig_37601, evm.TU.supercontig_39.49, evm.TU.supercontig_13.281, evm.TU.supercontig_128.31, evm.TU.supercontig_6.150, evm.TU.supercontig_36.178, evm.TU.supercontig_54.39, evm.TU.supercontig_3.255, evm.TU.supercontig_103.47, evm.TU.supercontig_107.9, evm.TU.supercontig_62.22,
evm.TU.supercontig_2512.2, evm.TU.contig_40050, evm.TU.supercontig_119.6, evm.TU.supercontig_83.84, evm.TU.supercontig_10.88, evm.TU.supercontig_12.248, evm.TU.supercontig_3.245, gevm.TU.contig_32101.2, evm.TU.supercontig_10.161, evm.TU.supercontig_328.2, evm.TU.supercontig_23.63, evm.TU.supercontig_27.39, evm.TU.supercontig_10.157, evm.TU.supercontig_211.27, evm.TU.supercontig_98.33, evm.TU.supercontig_87.46, evm.TU.supercontig_84.116, gevm.TU.contig_30992.2, evm.TU.supercontig_2.395, evm.TU.supercontig_200.24, evm.TU.supercontig_135.43, evm.TU.supercontig_1831.1, evm.TU.supercontig_29.156, evm.TU.supercontig_90.44, evm.TU.supercontig_19.266,
evm.TU.contig_35436, evm.TU.supercontig_107.37, evm.TU.supercontig_104.106, evm.TU.contig_23646, evm.TU.supercontig_20.94, evm.TU.supercontig_123.41, evm.TU.supercontig_13.248, evm.TU.supercontig_77.12, evm.TU.supercontig_38.96, evm.TU.supercontig_200.21, evm.TU.supercontig_6.81, evm.TU.supercontig_195.33, evm.TU.contig_43057, evm.TU.supercontig_33.23, evm.TU.supercontig_81.66, evm.TU.supercontig_187.12, evm.TU.supercontig_13.16, evm.TU.supercontig_20.39, evm.TU.supercontig_14.258, evm.TU.supercontig_50.52, evm.TU.supercontig_20.189, evm.TU.supercontig_30.7, evm.TU.supercontig_52.71, evm.TU.supercontig_148.21, evm.TU.supercontig_8.49,
evm.TU.supercontig_92.66, evm.TU.supercontig_34.82, evm.TU.supercontig_135.38, evm.TU.contig_36666, evm.TU.supercontig_14.153, evm.TU.supercontig_2.269, gevm.TU.contig_23646.4, evm.TU.supercontig_1008.2, evm.TU.supercontig_46.87, evm.TU.supercontig_2.60, evm.TU.contig_42125, evm.TU.supercontig_43.147, evm.TU.contig_39939, evm.TU.supercontig_46.158, evm.TU.supercontig_61.25, evm.TU.supercontig_131.90, gevm.TU.contig_31432.3, evm.TU.supercontig_98.47, evm.TU.supercontig_1615.2, evm.TU.supercontig_14.152, evm.TU.supercontig_38.67, evm.TU.supercontig_78.70, evm.TU.supercontig_146.17, evm.TU.supercontig_152.69, evm.TU.supercontig_74.69,
evm.TU.supercontig_43.2, evm.TU.supercontig_144.10, evm.TU.supercontig_40.46, evm.TU.supercontig_17.42, evm.TU.supercontig_44.7, evm.TU.supercontig_14.156, evm.TU.supercontig_6.79, evm.TU.supercontig_66.88, evm.TU.supercontig_2057.1, evm.TU.contig_33001, evm.TU.supercontig_3189.1, evm.TU.supercontig_106.5, evm.TU.supercontig_2.350, evm.TU.supercontig_44.67, gevm.TU.contig_36520.1, evm.TU.supercontig_2.107, gevm.TU.contig_23646.2, evm.TU.contig_44218, evm.TU.supercontig_120.3, gevm.TU.contig_25091.3, evm.TU.contig_26744, evm.TU.contig_41324, gevm.TU.contig_30463.6, evm.TU.supercontig_44.2, evm.TU.supercontig_122.45,
evm.TU.supercontig_48.3, evm.TU.contig_33094, evm.TU.supercontig_103.84, evm.TU.supercontig_146.48, evm.TU.supercontig_273.1, evm.TU.supercontig_55.63, evm.TU.supercontig_24.20, evm.TU.supercontig_21.186, evm.TU.supercontig_20.220, evm.TU.supercontig_4.50, evm.TU.supercontig_2.160, evm.TU.supercontig_3248.1, evm.TU.contig_39415, evm.TU.supercontig_1889.2, evm.TU.supercontig_34.100, evm.TU.supercontig_37.63, evm.TU.supercontig_209.13, evm.TU.supercontig_29.104, evm.TU.supercontig_148.20, evm.TU.supercontig_21.180, evm.TU.supercontig_76.10, evm.TU.supercontig_16.139, evm.TU.supercontig_85.17, evm.TU.supercontig_72.31, evm.TU.supercontig_5.221,
evm.TU.supercontig_128.27, evm.TU.supercontig_8.2, evm.TU.supercontig_44.29, evm.TU.supercontig_80.42, evm.TU.supercontig_53.55, evm.TU.supercontig_51.108, evm.TU.supercontig_20.12, gevm.TU.contig_28289.2, evm.TU.supercontig_75.55, evm.TU.supercontig_16.132, evm.TU.supercontig_62.81, evm.TU.supercontig_31.18, evm.TU.supercontig_58.79, evm.TU.supercontig_127.15, evm.TU.supercontig_65.160, evm.TU.supercontig_137.27, evm.TU.supercontig_42.66, evm.TU.supercontig_81.168, evm.TU.supercontig_1124.3, evm.TU.supercontig_277.11, evm.TU.supercontig_122.30, evm.TU.supercontig_192.18, evm.TU.supercontig_216.4, evm.TU.supercontig_29.135, evm.TU.supercontig_64.107,
evm.TU.contig_42832, evm.TU.supercontig_142.27, evm.TU.supercontig_81.138, evm.TU.supercontig_187.14, evm.TU.supercontig_61.44, evm.TU.supercontig_32.41, evm.TU.supercontig_43.81, evm.TU.supercontig_22.2, evm.TU.supercontig_68.43, evm.TU.supercontig_19.7, evm.TU.supercontig_71.18, evm.TU.supercontig_83.1, evm.TU.supercontig_58.110, evm.TU.supercontig_59.10, evm.TU.supercontig_89.38, evm.TU.supercontig_33.91, evm.TU.supercontig_7.178, evm.TU.supercontig_8.170, evm.TU.supercontig_43.109, evm.TU.supercontig_89.42, evm.TU.supercontig_9.324, evm.TU.supercontig_101.26, evm.TU.supercontig_69.71, evm.TU.supercontig_196.4, evm.TU.supercontig_57.70,
evm.TU.supercontig_1088.2, evm.TU.supercontig_37.207, evm.TU.supercontig_49.26, evm.TU.supercontig_55.113, evm.TU.supercontig_35.42, evm.TU.supercontig_58.84, evm.TU.supercontig_84.42, evm.TU.supercontig_11.124, evm.TU.supercontig_96.43, evm.TU.supercontig_221.3, evm.TU.supercontig_162.43, evm.TU.supercontig_29.44, evm.TU.supercontig_18.210, evm.TU.supercontig_115.6, evm.TU.supercontig_195.5, evm.TU.supercontig_79.48, evm.TU.contig_35265, evm.TU.supercontig_10.172, evm.TU.supercontig_15.38, evm.TU.supercontig_87.57, evm.TU.supercontig_30.40, evm.TU.supercontig_20.108, evm.TU.supercontig_109.17, evm.TU.supercontig_33.150, evm.TU.contig_42757,
evm.TU.supercontig_55.55, evm.TU.supercontig_8.226, evm.TU.supercontig_75.24, evm.TU.supercontig_1430.3, evm.TU.contig_29955, evm.TU.supercontig_78.40, evm.TU.supercontig_42.67, evm.TU.supercontig_36.82, evm.TU.supercontig_51.25, evm.TU.supercontig_19.190, evm.TU.supercontig_48.169, evm.TU.supercontig_42.154, evm.TU.supercontig_96.10, evm.TU.supercontig_67.81, evm.TU.supercontig_14.65, evm.TU.supercontig_19.56, evm.TU.contig_34506, evm.TU.supercontig_1.321, evm.TU.supercontig_8.213, evm.TU.supercontig_34.221, evm.TU.supercontig_40.36, evm.TU.supercontig_5.187, evm.TU.supercontig_36.18, evm.TU.supercontig_12.177, evm.TU.supercontig_3.49,
evm.TU.supercontig_18.231, evm.TU.supercontig_527.1, evm.TU.supercontig_13.31, evm.TU.supercontig_263.25, evm.TU.supercontig_228.12, evm.TU.supercontig_115.52, evm.TU.supercontig_2032.1, evm.TU.supercontig_50.137, evm.TU.supercontig_80.77, evm.TU.supercontig_3.516, evm.TU.supercontig_173.3, evm.TU.supercontig_14.88, evm.TU.supercontig_297.1, evm.TU.supercontig_55.135, evm.TU.supercontig_15.106, evm.TU.supercontig_5.266, evm.TU.supercontig_181.24, evm.TU.supercontig_81.63, evm.TU.supercontig_178.21, evm.TU.supercontig_28.144, evm.TU.supercontig_96.15, evm.TU.supercontig_113.55, evm.TU.supercontig_26.133, evm.TU.supercontig_69.47, evm.TU.supercontig_66.95,
evm.TU.contig_35773, evm.TU.supercontig_40.62, evm.TU.supercontig_9.315, evm.TU.supercontig_6.119, evm.TU.contig_35723, evm.TU.supercontig_16.90, evm.TU.supercontig_23.129, evm.TU.supercontig_1218.1, gevm.TU.contig_30701.2, evm.TU.supercontig_22.13, evm.TU.supercontig_0.110, evm.TU.supercontig_36.98, evm.TU.supercontig_115.29, evm.TU.supercontig_28.73, evm.TU.supercontig_20.40, evm.TU.supercontig_282.11, evm.TU.supercontig_191.9, evm.TU.supercontig_40.102, evm.TU.contig_39057, evm.TU.supercontig_209.22, evm.TU.supercontig_45.8, evm.TU.supercontig_6.48, evm.TU.supercontig_74.55, evm.TU.supercontig_35.54, evm.TU.supercontig_53.170,
evm.TU.supercontig_1.54, evm.TU.supercontig_163.30, evm.TU.supercontig_26.124, evm.TU.supercontig_11.132, evm.TU.contig_36210, evm.TU.supercontig_81.56, evm.TU.supercontig_2.158, evm.TU.supercontig_90.65, evm.TU.supercontig_157.56, evm.TU.supercontig_37.44, evm.TU.supercontig_1.193, evm.TU.supercontig_111.38, evm.TU.supercontig_92.29, evm.TU.supercontig_11.175, evm.TU.supercontig_59.36, evm.TU.supercontig_116.19, evm.TU.supercontig_566.3, evm.TU.supercontig_4.212, evm.TU.supercontig_12.118, evm.TU.supercontig_21.181, evm.TU.supercontig_77.69, evm.TU.supercontig_9.334, evm.TU.supercontig_34.1, evm.TU.supercontig_87.6, evm.TU.supercontig_25.104,
evm.TU.supercontig_1695.1, evm.TU.supercontig_4.113, evm.TU.supercontig_15.81, evm.TU.supercontig_32.71, evm.TU.supercontig_35.14, evm.TU.supercontig_27.198, evm.TU.supercontig_167.14, evm.TU.supercontig_182.23, evm.TU.supercontig_55.11, evm.TU.contig_38650, evm.TU.supercontig_1437.1, evm.TU.contig_44173, evm.TU.supercontig_169.3, evm.TU.supercontig_31.109, evm.TU.supercontig_64.108, evm.TU.supercontig_164.12, evm.TU.supercontig_83.54, evm.TU.supercontig_193.13, evm.TU.supercontig_165.19, evm.TU.supercontig_33.97, evm.TU.contig_41548, evm.TU.supercontig_92.30, evm.TU.supercontig_1.24, evm.TU.supercontig_2.52, evm.TU.supercontig_107.110,
evm.TU.contig_43781, evm.TU.supercontig_118.35, evm.TU.supercontig_3.321, evm.TU.supercontig_73.83, evm.TU.supercontig_73.29, evm.TU.supercontig_12.209, evm.TU.supercontig_37.170, evm.TU.supercontig_135.12, evm.TU.supercontig_289.2, evm.TU.supercontig_75.48, evm.TU.supercontig_2.106, evm.TU.supercontig_29.116, evm.TU.supercontig_26.34, evm.TU.supercontig_17.77, evm.TU.supercontig_192.21, evm.TU.contig_41331, evm.TU.supercontig_83.41, evm.TU.supercontig_34.35, evm.TU.supercontig_107.24, evm.TU.supercontig_3.226, evm.TU.supercontig_4128.1, evm.TU.supercontig_17.179, evm.TU.supercontig_14.217, evm.TU.supercontig_48.56, evm.TU.supercontig_117.90,
evm.TU.supercontig_165.36, evm.TU.supercontig_83.77, evm.TU.supercontig_20.150, evm.TU.supercontig_3.174, gevm.TU.contig_45082.2, evm.TU.supercontig_85.123, evm.TU.supercontig_27.2, evm.TU.supercontig_6.288, evm.TU.supercontig_21.187, evm.TU.supercontig_106.78, evm.TU.contig_40494, evm.TU.supercontig_112.70, evm.TU.contig_31192, evm.TU.supercontig_9.8, evm.TU.supercontig_150.51, evm.TU.supercontig_9.216, evm.TU.supercontig_51.36, evm.TU.supercontig_677.5, evm.TU.supercontig_127.53, evm.TU.supercontig_25.107, evm.TU.supercontig_82.73, evm.TU.supercontig_9.44, evm.TU.supercontig_1.166, evm.TU.supercontig_5.134, evm.TU.contig_39665,
evm.TU.supercontig_165.43, evm.TU.contig_28807, evm.TU.supercontig_203.10, evm.TU.supercontig_9.321, evm.TU.supercontig_178.20, evm.TU.supercontig_106.71, evm.TU.supercontig_42.33, evm.TU.supercontig_2.382, evm.TU.supercontig_59.119, evm.TU.supercontig_202.8, gevm.TU.contig_29671.4, evm.TU.supercontig_47.19, evm.TU.supercontig_25.194, evm.TU.supercontig_148.11, evm.TU.contig_29185, evm.TU.supercontig_10.75, evm.TU.supercontig_74.49, evm.TU.supercontig_36.38, evm.TU.supercontig_129.47, evm.TU.supercontig_54.18, evm.TU.supercontig_1.311, evm.TU.supercontig_92.86, evm.TU.supercontig_1.223, evm.TU.supercontig_112.58, evm.TU.supercontig_89.46,
evm.TU.supercontig_29.37, evm.TU.supercontig_20.16, evm.TU.contig_33583, evm.TU.supercontig_2.41, evm.TU.supercontig_39.86, evm.TU.supercontig_2569.1, evm.TU.supercontig_211.4, evm.TU.supercontig_23.21, evm.TU.supercontig_19.122, evm.TU.supercontig_27.61, evm.TU.supercontig_837.3, evm.TU.supercontig_66.36, evm.TU.supercontig_18.82, evm.TU.supercontig_55.85, evm.TU.supercontig_173.5, gevm.TU.contig_23646.7, evm.TU.supercontig_2087.1, evm.TU.supercontig_101.19, evm.TU.supercontig_4.11, evm.TU.supercontig_18.71, evm.TU.supercontig_108.79, evm.TU.supercontig_1.420, evm.TU.supercontig_80.63, evm.TU.supercontig_25.4, gevm.TU.contig_29302.2,
gevm.TU.contig_29350.1, evm.TU.supercontig_55.25, evm.TU.supercontig_179.54, evm.TU.supercontig_792.3, evm.TU.supercontig_216.3, evm.TU.supercontig_1.376, evm.TU.supercontig_111.8, evm.TU.supercontig_164.11, evm.TU.supercontig_36.202, evm.TU.supercontig_108.42, evm.TU.supercontig_480.1, evm.TU.supercontig_26.123, evm.TU.supercontig_32.64, evm.TU.supercontig_74.12, evm.TU.supercontig_137.21, gevm.TU.contig_23646.1, evm.TU.supercontig_527.4, evm.TU.supercontig_225.6, evm.TU.supercontig_1525.3, evm.TU.supercontig_1.263, evm.TU.supercontig_2.418, evm.TU.supercontig_2204.1, evm.TU.supercontig_13.62, evm.TU.supercontig_62.7, evm.TU.supercontig_50.91,
evm.TU.contig_34604, evm.TU.supercontig_30.44, evm.TU.supercontig_16.13, evm.TU.supercontig_4214.1, evm.TU.supercontig_1.186, evm.TU.supercontig_167.25, evm.TU.supercontig_84.115, evm.TU.supercontig_155.32, evm.TU.contig_39421, evm.TU.contig_33612, evm.TU.supercontig_112.4, evm.TU.supercontig_150.50, evm.TU.supercontig_116.54, evm.TU.supercontig_15.64, evm.TU.supercontig_14.213, gevm.TU.contig_29144.2, evm.TU.supercontig_14.184, evm.TU.supercontig_29.8, evm.TU.supercontig_130.83, evm.TU.supercontig_1.392, evm.TU.supercontig_21.53, evm.TU.supercontig_3.228, evm.TU.supercontig_62.149, gevm.TU.contig_38712.2, evm.TU.supercontig_36.110,
evm.TU.supercontig_428.1, evm.TU.supercontig_181.18, evm.TU.supercontig_157.40, evm.TU.supercontig_179.41, gevm.TU.contig_30114.2, evm.TU.supercontig_34.33, evm.TU.supercontig_116.31, evm.TU.supercontig_110.10, evm.TU.supercontig_231.1, gevm.TU.contig_35333.2, evm.TU.supercontig_24.35, evm.TU.supercontig_0.40, evm.TU.supercontig_23.99, evm.TU.supercontig_59.109, evm.TU.supercontig_173.27, evm.TU.supercontig_98.8, evm.TU.supercontig_77.61, evm.TU.supercontig_125.2, evm.TU.supercontig_23.57, evm.TU.supercontig_1.72, evm.TU.supercontig_184.27, evm.TU.supercontig_1.212, evm.TU.supercontig_871.3, evm.TU.supercontig_56.27, evm.TU.supercontig_0.51,
evm.TU.supercontig_65.139, evm.TU.supercontig_176.19, evm.TU.supercontig_16.69, evm.TU.supercontig_136.17, evm.TU.supercontig_92.90, evm.TU.supercontig_2206.1, evm.TU.supercontig_177.23, evm.TU.supercontig_25.202, evm.TU.supercontig_2298.2, gevm.TU.contig_26396.1, evm.TU.supercontig_2.3, evm.TU.supercontig_15.118, evm.TU.supercontig_81.160, evm.TU.supercontig_97.48, evm.TU.supercontig_2946.1, evm.TU.supercontig_45.12, evm.TU.supercontig_107.36, evm.TU.supercontig_39.21, evm.TU.supercontig_365.2, evm.TU.supercontig_34.116, evm.TU.supercontig_184.33, evm.TU.supercontig_21.90, evm.TU.supercontig_1301.1, evm.TU.supercontig_501.3, evm.TU.supercontig_535.3,
evm.TU.supercontig_139.67, evm.TU.supercontig_91.21, evm.TU.supercontig_26.249, evm.TU.supercontig_140.55, evm.TU.supercontig_73.94, evm.TU.supercontig_276.4, evm.TU.supercontig_151.29, evm.TU.contig_47774, evm.TU.supercontig_61.33, evm.TU.supercontig_5.84, evm.TU.supercontig_2.280, evm.TU.supercontig_85.124, evm.TU.supercontig_129.54, evm.TU.supercontig_1118.1, evm.TU.supercontig_102.4, gevm.TU.contig_36372.1, evm.TU.supercontig_173.37, evm.TU.supercontig_120.14, evm.TU.supercontig_9.131, evm.TU.supercontig_6.124, evm.TU.supercontig_378.1, gevm.TU.contig_25091.2, evm.TU.supercontig_26.81, evm.TU.supercontig_9.68, evm.TU.supercontig_3.514,
evm.TU.contig_32259, evm.TU.supercontig_5.245, evm.TU.supercontig_19.249, evm.TU.supercontig_34.23, evm.TU.contig_42382, evm.TU.supercontig_124.44, evm.TU.supercontig_148.5, evm.TU.supercontig_74.90, gevm.TU.contig_30829.1, evm.TU.supercontig_58.52, evm.TU.supercontig_1477.1, evm.TU.supercontig_26.205, evm.TU.contig_33362, evm.TU.supercontig_52.85, evm.TU.supercontig_122.15, evm.TU.supercontig_549.4, evm.TU.supercontig_464.1, evm.TU.supercontig_9.23, evm.TU.supercontig_4.45, evm.TU.contig_32663, evm.TU.contig_31503, evm.TU.supercontig_5.284, evm.TU.supercontig_2.357, evm.TU.supercontig_21.15, evm.TU.supercontig_46.53,
evm.TU.supercontig_81.62, evm.TU.supercontig_137.19, evm.TU.supercontig_140.49, gevm.TU.contig_35884.1, evm.TU.supercontig_14.183, evm.TU.supercontig_113.19, evm.TU.supercontig_30.67, evm.TU.contig_47463, evm.TU.supercontig_27.158, evm.TU.supercontig_470.3, evm.TU.supercontig_129.3, evm.TU.contig_25860, evm.TU.contig_35364, gevm.TU.contig_28481.2, evm.TU.supercontig_55.130, evm.TU.supercontig_115.54, evm.TU.supercontig_7.157, evm.TU.contig_35007, evm.TU.supercontig_106.111, evm.TU.supercontig_124.10, evm.TU.supercontig_1142.2, evm.TU.supercontig_14.30, evm.TU.supercontig_150.60, evm.TU.supercontig_21.168, evm.TU.supercontig_187.24,
evm.TU.supercontig_1086.2, evm.TU.supercontig_18.36, evm.TU.supercontig_2.35, evm.TU.supercontig_9.226, evm.TU.supercontig_8.21, evm.TU.supercontig_366.1, evm.TU.supercontig_153.21, evm.TU.supercontig_74.6, evm.TU.supercontig_2.2, evm.TU.supercontig_13.251, evm.TU.supercontig_187.1, evm.TU.supercontig_48.87, evm.TU.supercontig_113.26, evm.TU.supercontig_3559.1, evm.TU.supercontig_5.12, evm.TU.supercontig_119.8, evm.TU.supercontig_36.73, evm.TU.supercontig_33.79, evm.TU.supercontig_20.117, evm.TU.supercontig_4.143, evm.TU.supercontig_0.88, evm.TU.supercontig_48.172, evm.TU.contig_25391, evm.TU.supercontig_49.72, evm.TU.supercontig_44.119,
evm.TU.supercontig_66.34, evm.TU.supercontig_209.24, evm.TU.supercontig_14.125, evm.TU.supercontig_12.19, evm.TU.supercontig_8.109, evm.TU.supercontig_46.184, evm.TU.supercontig_54.74, evm.TU.supercontig_104.96, evm.TU.supercontig_1.40, evm.TU.supercontig_15.127, gevm.TU.contig_30628.1, evm.TU.supercontig_19.252, evm.TU.contig_44717, evm.TU.supercontig_55.15, evm.TU.supercontig_209.21, evm.TU.supercontig_3.210, evm.TU.supercontig_182.6, evm.TU.supercontig_13.257, evm.TU.supercontig_0.59, evm.TU.supercontig_86.19, evm.TU.supercontig_1587.1, evm.TU.supercontig_233.20, evm.TU.supercontig_134.15, evm.TU.supercontig_5.50, evm.TU.supercontig_96.35,
evm.TU.supercontig_107.55, evm.TU.supercontig_74.33, evm.TU.contig_38461, gevm.TU.contig_29350.2, evm.TU.contig_37565, evm.TU.supercontig_72.8, evm.TU.supercontig_179.18, evm.TU.contig_44706, evm.TU.supercontig_27.91, evm.TU.supercontig_103.101, evm.TU.supercontig_119.71, evm.TU.supercontig_26.264, evm.TU.supercontig_6.426, evm.TU.supercontig_43.39, gevm.TU.contig_35884.2, evm.TU.supercontig_48.135, evm.TU.supercontig_139.60, evm.TU.supercontig_48.187, evm.TU.supercontig_7.134, evm.TU.supercontig_54.78, evm.TU.supercontig_26.204, evm.TU.supercontig_148.3, evm.TU.contig_41259, evm.TU.supercontig_147.24, evm.TU.supercontig_21.60,
evm.TU.supercontig_58.83, evm.TU.supercontig_150.42, evm.TU.supercontig_6.267, evm.TU.supercontig_3.246, evm.TU.supercontig_18.120, evm.TU.supercontig_19.265, evm.TU.supercontig_9.306, evm.TU.supercontig_3566.1, evm.TU.supercontig_1.11, gevm.TU.contig_30463.5, evm.TU.contig_36543, evm.TU.supercontig_19.280, evm.TU.supercontig_211.11, evm.TU.supercontig_51.136, evm.TU.supercontig_140.9, gevm.TU.contig_30480.3, evm.TU.supercontig_507.1, evm.TU.supercontig_108.9, evm.TU.supercontig_48.40, evm.TU.supercontig_314.5, evm.TU.supercontig_37.132, evm.TU.supercontig_26.121, evm.TU.supercontig_9.336, evm.TU.supercontig_23.107, evm.TU.supercontig_30.74,
evm.TU.supercontig_128.47, evm.TU.supercontig_20.44, evm.TU.supercontig_3.53, gevm.TU.contig_28509.2, evm.TU.contig_39412, evm.TU.supercontig_8.141, evm.TU.supercontig_106.62, evm.TU.supercontig_27.54, evm.TU.supercontig_33.182, gevm.TU.contig_39722.1, evm.TU.supercontig_2514.2, evm.TU.supercontig_12.249, evm.TU.contig_41455, evm.TU.supercontig_118.21, evm.TU.supercontig_195.4, evm.TU.supercontig_601.1, evm.TU.supercontig_118.36, evm.TU.supercontig_9.11, gevm.TU.contig_23646.6, evm.TU.supercontig_162.16, evm.TU.supercontig_4.144, evm.TU.contig_27433, evm.TU.supercontig_183.35, gevm.TU.contig_28352.1, evm.TU.supercontig_464.3,
evm.TU.supercontig_197.25, evm.TU.supercontig_3389.1, evm.TU.supercontig_67.27, evm.TU.supercontig_51.7, evm.TU.supercontig_28.77, evm.TU.supercontig_8.11, evm.TU.supercontig_411.1, evm.TU.supercontig_1156.2, evm.TU.supercontig_65.128, evm.TU.supercontig_64.91, evm.TU.supercontig_42.180, evm.TU.supercontig_5.180, evm.TU.supercontig_42.65, evm.TU.contig_44549, evm.TU.supercontig_2939.1, evm.TU.supercontig_50.58, evm.TU.supercontig_259.8, evm.TU.supercontig_625.3, evm.TU.supercontig_13.37, evm.TU.supercontig_21.59, evm.TU.supercontig_0.39, evm.TU.supercontig_0.145, evm.TU.supercontig_136.75, evm.TU.supercontig_34.17, evm.TU.supercontig_71.35,
evm.TU.supercontig_87.43, evm.TU.supercontig_14.75, evm.TU.supercontig_58.61, evm.TU.supercontig_26.185, evm.TU.supercontig_111.16, evm.TU.supercontig_139.19, evm.TU.supercontig_19.53, evm.TU.supercontig_2.349, evm.TU.supercontig_117.14, evm.TU.supercontig_1.246, evm.TU.supercontig_81.134, gevm.TU.contig_30706.1, evm.TU.supercontig_3.503, evm.TU.supercontig_397.8, evm.TU.supercontig_13.274, evm.TU.supercontig_9.224, evm.TU.supercontig_34.8, evm.TU.supercontig_189.15, evm.TU.supercontig_503.2, evm.TU.supercontig_16.45, evm.TU.supercontig_140.27, evm.TU.supercontig_150.9, evm.TU.supercontig_87.84, evm.TU.supercontig_33.159, evm.TU.supercontig_180.13,
gevm.TU.contig_25723.1, evm.TU.supercontig_57.34, evm.TU.supercontig_21.28, evm.TU.supercontig_3.148, evm.TU.supercontig_19.81, evm.TU.supercontig_2658.1, evm.TU.supercontig_6.277, evm.TU.supercontig_103.93, evm.TU.supercontig_12.292, evm.TU.supercontig_64.139, evm.TU.contig_37838, evm.TU.supercontig_64.121, evm.TU.supercontig_87.14, evm.TU.supercontig_817.4, evm.TU.supercontig_21.170, evm.TU.supercontig_51.121, evm.TU.supercontig_413.4, evm.TU.supercontig_81.44
